A KEGG organism pathway
Organism: Brevundimonas nasdae (Prokaryotes > Bacteria > Alphaproteobacteria > Brevundimonas)
The steps and any description are KEGG's general ones. This genome's genes are matched to them by orthology.

Genes:
- fliE (KWG56_17915): flagellar hook-basal body complex protein FliE [K02408]
- fliF (KWG56_01700): flagellar M-ring protein FliF [K02409]
- fliG (KWG56_01705): flagellar motor switch protein FliG [K02410]
- KWG56_01710: flagellar assembly protein FlbE [K02411]
- fliI (KWG56_10575): flagellar protein export ATPase FliI [K02412; EC 7.4.2.8]
- KWG56_10580: flagellar FliJ family protein [K02413]
- KWG56_08895: flagellar hook-length control protein FliK [K02414]
- KWG56_01945: flagellar basal body-associated FliL family protein [K02415]
- fliM (KWG56_01950): flagellar motor switch protein FliM [K02416]
- fliN (KWG56_01715): flagellar motor switch protein FliN [K02417]
- fliN (KWG56_06765): flagellar motor switch protein FliN [K02417]
- KWG56_17900: flagellar biosynthetic protein FliO [K02418]
- fliP (KWG56_17895): flagellar type III secretion system pore protein FliP [K02419]
- fliQ (KWG56_12750): flagellar biosynthesis protein FliQ [K02420]
- fliR (KWG56_12745): flagellar type III secretion system protein FliR [K02421]
- flhA (KWG56_01730): flagellar biosynthesis protein FlhA [K02400]
- flhB (KWG56_12740): flagellar biosynthesis protein FlhB [K02401]
- KWG56_01930: flagella basal body P-ring formation protein FlgA [K02386]
- flgB (KWG56_17905): flagellar basal body rod protein FlgB [K02387]
- flgC (KWG56_17910): flagellar basal body rod protein FlgC [K02388]
- KWG56_08900: flagellar hook capping protein [K02389]
- KWG56_08905: flagellar hook-basal body complex protein [K02390]
- flgF (KWG56_01940): flagellar basal-body rod protein FlgF [K02391]
- flgG (KWG56_01935): flagellar basal-body rod protein FlgG [K02392]
- KWG56_01925: flagellar basal body L-ring protein FlgH [K02393]
- KWG56_07445: flagellar basal body P-ring protein FlgI [K02394]
- KWG56_07450: rod-binding protein [K02395]
- flgK (KWG56_08890): flagellar hook-associated protein FlgK [K02396]
- KWG56_08885: hypothetical protein [K02397]
- KWG56_09230: flagellin [K02406]
- KWG56_09240: flagellin [K02406]
- KWG56_09245: flagellin [K02406]
- KWG56_09250: flagellin [K02406]
- KWG56_15120: hypothetical protein [K02406]
- motA (KWG56_17615): flagellar motor stator protein MotA [K02556]
- KWG56_05280: OmpA family protein [K02557]
- rpoD (KWG56_00020): RNA polymerase sigma factor RpoD [K03086]
- rpoN (KWG56_11715): RNA polymerase factor sigma-54 [K03092]
- KWG56_01720: sigma-54 dependent transcriptional regulator [K10943]

Name of this pathway: Flagellar assembly - Brevundimonas nasdae
KEGG pathway bnd02040
Class: Cellular Processes > Cell motility
